Pantothenate/CoA biosynthesis in Picrophilus oshimae DSM 9789 DSM 9790

Genome GCF_000008265.1 (Thermoplasmatota); 5 of 13 orthologous groups present.

- GadA, Aspartate 1-decarboxylase (COG0076; EC 4.1.1.11): PTO_RS00775 (WP_011176951.1, 455 aa)
- CoaA, Pantothenate kinase (COG1072; EC 2.7.1.33): PTO_RS01200 (WP_011177033.1, 275 aa)
- CoaBC, Phosphopantothenoylcysteine synthetase (COG0452; EC 4.1.1.36;EC 6.3.2.5): PTO_RS05980 (WP_011177941.1, 399 aa)
- CAB4, Phosphopantetheine adenylyltransferase (COG1019; EC 2.7.7.3): PTO_RS02680 (WP_011177309.1, 319 aa)
- CoaE, Dephospho-CoA kinase (COG0237; EC 2.7.1.24): PTO_RS04280 (WP_052266646.1, 187 aa)
Not found in this genome: PanB (COG0413), PanE (COG1893), PanD (COG0853), PanC (COG0414), aPPS (COG1701), PanK (COG5146), PoK (COG1829), CoaD (COG0669)
